# Photosynthesis > photophosphorylation > photosystem II > PS-II complex > component PsbW

Organism: Phyllostachys edulis
Source: MapMan bin assignment (PLAZA 5.0)

Genes assigned to this bin (5):
PH02Gene00704, PH02Gene08475, PH02Gene43333, PH02Gene43606, PH02Gene46592

Identifier: 1.1.1.2.11
Parent bin: Photosynthesis > photophosphorylation > photosystem II > PS-II complex
